Tryptophan metabolism in Aspergillus fumigatus
Subsystem of Fumigatus_GEM (panAsp-GEM), a genome-scale metabolic model of Aspergillus fumigatus. It holds 33 reactions and 36 genes.
The model file names no subsystems; reactions are grouped by the subsystem or pathway that their identifiers have in BiGG, VMH, KEGG or MetaCyc, so a group may be only a fragment of its pathway.

reaction | equation | compartment | EC | gene rule | PMID
5-Hydroxy-L-tryptophan decarboxy-lyase | 5-hydroxy-L-tryptophan → serotonin + CO2 | nucleus | 4.1.1.28 | AFUA_3G02240 | -
5-Hydroxy-L-tryptophan decarboxy-lyase | 5-hydroxy-L-tryptophan → serotonin + CO2 | cytoplasm | 4.1.1.28 | AFUA_3G02240 | -
5-Hydroxytryptamine:oxygen oxidoreductase(deaminating)(flavin-containing) | serotonin + H2O + oxygen → 5-Hydroxyindoleacetaldehyde + H2O2 + NH3 | cytoplasm | 1.4.3.4 | AFUA_3G00100 | -
5-Hydroxyindoleacetaldehyde:NAD+ oxidoreductase | H2O + NAD(+) + 5-Hydroxyindoleacetaldehyde → 5-Hydroxyindoleacetate + NADH | cytoplasm | 1.2.1.3 | AFUA_2G00720 or AFUA_7G01000 or AFUA_6G11430 | -
5-hydroxytryptamine:oxygen 2,3-dioxygenase (indole-decyclizing) | oxygen + serotonin → Formyl-5-hydroxykynurenamine | cytoplasm | 1.13.11.52 | AFUA_4G09830 or AFUA_3G14250 | -
serotonin O-methyltransferase | 5-Methyltetrahydrofolate + serotonin ⇌ 5-methoxytryptamine + tetrahydrofolate | cytoplasm | 2.1.1.- | AFUA_5G12100 or AFUA_3G14110 or AFUA_6G09720 or AFUA_6G09680 or AFUA_3G10140 or AFUA_4G01310 or AFUA_7G02130 or AFUA_4G13450 or AFUA_3G10710 or AFUA_4G05890 or AFUA_6G04520 or AFUA_5G06710 or AFUA_2G02750 or AFUA_1G14220 or AFUA_6G08610 or AFUA_8G00550 | -
5-hydroxy-L-tryptophan:oxygen 2,3-dioxygenase (indole-decyclizing) | oxygen + 5-hydroxy-L-tryptophan → 5-Hydroxy-N-formylkynurenine | cytoplasm | 1.13.11.52 | AFUA_4G09830 or AFUA_3G14250 | -
5-hydroxy-L-tryptophan:oxygen 2,3-dioxygenase (indole-decyclizing) | 5-hydroxy-L-tryptophan + oxygen → 5-Hydroxy-N-formylkynurenine | mitochondrion | 1.13.11.52 | AFUA_7G02010 | -
5-hydroxytryptamine:oxygen 2,3-dioxygenase (indole-decyclizing) | serotonin + oxygen → Formyl-5-hydroxykynurenamine | mitochondrion | 1.13.11.52 | AFUA_7G02010 | -
melatonin:oxygen 2,3-dioxygenase (indole-decyclizing) | melatonin + oxygen → N1-acetyl-N2-formyl-5-methoxykynuramine | cytoplasm | 1.13.11.52 | AFUA_4G09830 or AFUA_3G14250 | -
melatonin:oxygen 2,3-dioxygenase (indole-decyclizing) | melatonin + oxygen → N1-acetyl-N2-formyl-5-methoxykynuramine | mitochondrion | 1.13.11.52 | AFUA_7G02010 | -
3-Hydroxy-L-kynurenine:2-oxoglutarate aminotransferase | 3-hydroxy-L-kynurenine + 2-oxoglutarate ⇌ 4-(2-amino-3-hydroxyphenyl)-2,4-dioxobutanoate + L-glutamate | mitochondrion | 2.6.1.7 | AFUA_4G11190 | -
L-Kynurenine:2-oxoglutarate aminotransferase | L-Kynurenine + 2-oxoglutarate ⇌ 4-(2-Aminophenyl)-2,4-dioxobutanoate + L-glutamate | mitochondrion | 2.6.1.7 | AFUA_4G11190 | -
3-Hydroxykynurenamine:oxygen oxidoreductase(deaminating)(flavin-containing) | 4,8-Dihydroxyquinoline + H2O2 + NH3 → 3-Hydroxykynurenamine + oxygen | cytoplasm | 1.4.3.4 | AFUA_3G00100 | -
5-Hydroxykynurenamine:oxygen oxidoreductase(deaminating)(flavin-containing) | 4,6-Dihydroxyquinoline + H2O2 + NH3 → 5-Hydroxykynurenamine + oxygen | cytoplasm | 1.4.3.4 | AFUA_3G00100 | -
5-Hydroxykynurenamine decarboxy-lyase | 5-Hydroxykynurenine → 5-Hydroxykynurenamine + CO2 | nucleus | 4.1.1.28 | AFUA_3G02240 | -
5-Hydroxykynurenamine decarboxy-lyase | 5-Hydroxykynurenine → CO2 + 5-Hydroxykynurenamine | cytoplasm | 4.1.1.28 | AFUA_3G02240 | -
L-tryptophan:oxygen 2,3-oxidoreductase (decyclizing) | oxygen + L-tryptophan → L-Formylkynurenine | cytoplasm | 1.13.11.11, 1.13.11.52 | AFUA_4G09830 or AFUA_7G02010 or AFUA_3G14250 | -
N-Formyl-L-kynurenine amidohydrolase | L-Formylkynurenine + H2O → L-Kynurenine + formate | cytoplasm | 3.5.1.9 | AFUA_1G09960 | -
L-Kynurenine hydrolase | L-Kynurenine + H2O → anthranilate + L-alanine | cytoplasm | 3.7.1.3 | AFUA_2G10360 or AFUA_4G09840 | -
L-Kynurenine,NADPH:oxygen oxidoreductase (3-hydroxylating) | NADPH + oxygen + L-Kynurenine → 3-hydroxy-L-kynurenine + H2O + NADP(+) | cytoplasm | 1.14.13.9 | AFUA_6G07340 | -
3-Hydroxy-L-kynurenine hydrolase | 3-hydroxy-L-kynurenine + H2O → L-alanine + 3-hydroxyanthranilate | cytoplasm | 3.7.1.3 | AFUA_2G10360 or AFUA_4G09840 | -
catalase | 2 3-hydroxyanthranilate + 2 H2O + 3 oxygen ⇌ 2 O2- + Cinnabarinic acid + 2 H2O2 | cytoplasm | 1.11.1.6, 1.11.1.21 | AFUA_6G03890 or AFUA_2G18030 or AFUA_2G00200 | -
3-Hydroxyanthranilate:oxygen 3,4-oxidoreductase (decyclizing) | oxygen + 3-hydroxyanthranilate → 2-Amino-3-carboxymuconate semialdehyde | cytoplasm | 1.13.11.6 | AFUA_8G04650 or AFUA_2G17450 | -
Formylkynurenine hydrolase | H2O + L-Formylkynurenine → N-formylanthranilate + L-alanine | cytoplasm | 3.7.1.3 | AFUA_2G10360 or AFUA_4G09840 | -
3-Hydroxyanthranilate:oxygen 3,4-oxidoreductase (decyclizing) | 3-hydroxyanthranilate + oxygen → 2-Amino-3-carboxymuconate semialdehyde | nucleus | 1.13.11.6 | AFUA_8G04650 or AFUA_2G17450 | -
2-Aminomuconate semialdehyde:NAD+ 6-oxidoreductase | 2-aminomuconic 6-semialdehyde + H2O + NAD(+) → 2-aminomuconate + NADH | cytoplasm | 1.2.1.32 | AFUA_2G17460 | -
Formylkynurenine hydrolase | L-Formylkynurenine + H2O → N-formylanthranilate + L-alanine | peroxisome | 3.7.1.3 | AFUA_2G10360 or AFUA_4G09840 | -
L-tryptophan decarboxy-lyase | L-tryptophan → tryptamine + CO2 | nucleus | 4.1.1.28, 4.1.1.105 | AFUA_3G02240 | -
L-tryptophan decarboxy-lyase | L-tryptophan → tryptamine + CO2 | cytoplasm | 4.1.1.28, 4.1.1.105 | AFUA_3G02240 | -
Tryptamine:oxygen oxidoreductase(deaminating) | tryptamine + H2O + oxygen → indol-3-ylacetaldehyde + H2O2 + NH3 | cytoplasm | 1.4.3.4, 1.4.3.22 | AFUA_3G00100 | -
Indole-3-acetaldehyde:NAD+ oxidoreductase | indol-3-ylacetaldehyde + H2O + NAD(+) → indole-3-acetate + NADH | cytoplasm | 1.2.1.3 | AFUA_2G00720 or AFUA_7G01000 or AFUA_6G11430 | -
glutaryl-CoA:electron-transfer flavoprotein 2,3-oxidoreductase (decarboxylating) | FAD + glutaryl-CoA ⇌ CO2 + Crotonoyl-CoA + FADH2 | mitochondrion | 1.3.8.6 | AFUA_3G06040 | -

Genes: AFUA_3G00100, AFUA_6G03890, AFUA_2G18030, AFUA_2G00200, AFUA_3G02240, AFUA_4G09830, AFUA_3G14250, AFUA_7G02010, AFUA_5G12100, AFUA_3G14110, AFUA_6G09720, AFUA_6G09680, AFUA_3G10140, AFUA_4G01310, AFUA_7G02130, AFUA_4G13450, AFUA_3G10710, AFUA_4G05890, AFUA_6G04520, AFUA_5G06710, AFUA_2G02750, AFUA_1G14220, AFUA_6G08610, AFUA_8G00550, AFUA_4G11190, AFUA_2G10360, AFUA_4G09840, AFUA_2G00720, AFUA_7G01000, AFUA_6G11430, AFUA_6G07340, AFUA_1G09960, AFUA_8G04650, AFUA_2G17450, AFUA_2G17460, AFUA_3G06040